Organism: Carpinus fangiana
Source: MapMan bin assignment (PLAZA 5.0)

Genes assigned to this bin (1):
- Cfa001305

MapMan bin: Cell cycle organisation > mitosis and meiosis > metaphase to anaphase transition > Anaphase-Promoting Complex/Cyclosome (APC/C)-dependent ubiquitination > APC/C E3 ubiquitin protein ligase complex > platform subcomplex > component APC1
Identifier: 13.3.3.1.1.1.1
Parent bin: Cell cycle organisation > mitosis and meiosis > metaphase to anaphase transition > Anaphase-Promoting Complex/Cyclosome (APC/C)-dependent ubiquitination > APC/C E3 ubiquitin protein ligase complex > platform subcomplex
